# Cell cycle organisation > DNA replication > preinitiation > DNA topoisomerase (TOP2)

Organism: Zea mays
Source: MapMan bin assignment (PLAZA 5.0)

Genes assigned to this bin (2):
- LOC100193866 (DNA topoisomerase 2)
- LOC100381789 (DNA topoisomerase 2)

Identifier: 13.2.1.6
Parent bin: Cell cycle organisation > DNA replication > preinitiation
